A KEGG organism pathway
Organism: Lysobacter sp. TY2-98 (Prokaryotes > Bacteria > other Gammaproteobacteria > Lysobacter)
Genes are placed on KEGG's reference pathway by orthology. The organism may not use every step.

Interactions and regulation (reference wiring, genes placed by orthology):
DWG18_10195 [MMAB] activates Cob(II)alamin by binding.

Genes:
DWG18_10195: cob(I)yrinic acid a,c-diamide adenosyltransferase [K00798; EC 2.5.1.17]
DWG18_05890: 5-methyltetrahydrofolate--homocysteine methyltransferase [K00548; EC 2.1.1.13]
DWG18_05895: methionine synthase [K00548; EC 2.1.1.13]

Name of this pathway: Cobalamin transport and metabolism - Lysobacter sp. TY2-98
KEGG pathway lyt04980
Class: Organismal Systems > Digestive system
